Pathway: Glutamatergic synapse - Hipposideros armiger (great roundleaf bat)
KEGG pathway hai04724
Organism: Hipposideros armiger (great roundleaf bat) (Eukaryotes > Animals > Mammals > Chiroptera)
Derived from the reference map by orthology, which does not show that the pathway is active here.
Class: Organismal Systems > Nervous system

Glutamate is the major excitatory neurotransmitter in the mammalian central nervous system(CNS). Glutamate is packaged into synaptic vesicles in the presynaptic terminal. Once released into the synaptic cleft, glutamate acts on postsynaptic ionotropic glutamate receptors (iGluRs) to mediate fast excitatory synaptic transmission. Glutamate can also act on metabotropic glutamate receptors (mGluRs) and exert a variety of modulatory effects through their coupling to G proteins and the subsequent recruitment of second messenger systems. Presynaptically localized Group II and Group III mGluRs are thought to represent the classical inhibitory autoreceptor mechanism that suppresses excess glutamate release. After its action on these receptors, glutamate can be removed from the synaptic cleft by EAATs located either on the presynaptic terminal, neighboring glial cells, or the postsynaptic neuron. In glia, glutamate is converted to glutamine, which is then transported back to the presynaptic terminal and converted back to glutamate.

Interactions and regulation (reference wiring, genes placed by orthology)
- 109375705 [GRM7]/109376395 [GRM7] activates GNAI2 group (GNAI2, GNAI3, GNAI1, GNB1, GNB2, GNB3, GNB4, GNB5, GNG2, GNG3, GNG4, GNG5, GNG7, GNG8, GNG11, GNG14, GNG13, GNGT1, GNGT2).
- GNAI2 group activates KCNJ3/109378121 [KCNJ3].
- GNAI2 group inhibits ADCY1 group (ADCY1, ADCY2, ADCY3, ADCY4, ADCY5, ADCY6, ADCY7, ADCY8, ADCY9) and CACNA1A.
- ADCY1 group activates 3',5'-Cyclic AMP.
- 3',5'-Cyclic AMP activates PRKACB/PRKACA.
- KCNJ3/109378121 [KCNJ3] inhibits CACNA1A.
- LZTS3 binds SHANK1/SHANK2/SHANK3.
- SHANK1/SHANK2/SHANK3 binds HOMER3/HOMER2/HOMER1.
- HOMER3/HOMER2/HOMER1 binds HOMER3/HOMER2/HOMER1.
- HOMER3/HOMER2/HOMER1 binds GRM1/GRM5.
- GRM1/GRM5 activates GRIN1 group (GRIN1, GRIN2A, GRIN2B, GRIN2C, GRIN2D, GRIN3A, GRIN3B), TRPC1, 109385746 [GNAQ] and 109380071 [GNAS]/109380072 [GNAS].
- GRM1/GRM5 binds HOMER3/HOMER2/HOMER1.
- GRIN1 group binds DLG4.
- DLG4 binds DLGAP1.
- DLGAP1 binds SHANK1/SHANK2/SHANK3.
- 109380071 [GNAS]/109380072 [GNAS] activates ADCY1 group.
- ADCY1 group activates L-Glutamine.
- L-Glutamine activates PRKACB/PRKACA.
- 109385746 [GNAQ] activates PLCB4 group (PLCB4, PLCB1, PLCB3, PLCB2).
- PLCB4 group activates D-myo-Inositol 1,4,5-trisphosphate and Diacylglycerol.
- Diacylglycerol activates PRKCA/PRKCB/PRKCG.
- PRKCA/PRKCB/PRKCG activates PLA2G4A group (PLA2G4A, PLA2G4E, PLA2G4F, PLA2G4D, PLA2G4B), PLD2/PLD1 and MAPK3/MAPK1.
- D-myo-Inositol 1,4,5-trisphosphate activates ITPR1/ITPR3/109372316 [ITPR2].
- HOMER3/HOMER2/HOMER1 binds ITPR1/ITPR3/109372316 [ITPR2].
- PPP3CB group (PPP3CB, PPP3CA, PPP3CC, PPP3R1) activates GRM1/GRM5.
- L-Glutamate activates GRM5, GRM3, GRM4/GRM8/109373927 [GRM8], GRM2/GRM3, GRIK1 group (GRIK1, GRIK2, GRIK3, GRIK4, GRIK5), GRIA1 group (GRIA1, GRIA2, GRIA3, GRIA4), GRIN1 group, GRM1/GRM5, GRM4/GRM6 and GRM8 group (GRM8, 109375705 [GRM7], 109376395 [GRM7], 109373927 [GRM8]).
- GRM2/GRM3 activates GNAI2 group and GRK2/GRK3.
- GRM4/GRM8/109373927 [GRM8] activates GNAI2 group.
- GRM2/GRM3 activates GNAI2/GNAI3/GNAI1.
- GNAI2/GNAI3/GNAI1 inhibits ADCY1 group.
- GRM8 group activates GNAI2/GNAI3/GNAI1.
- GRM4/GRM6 activates GNAI2/GNAI3/GNAI1.
- Calcium cation activates PRKCA/PRKCB/PRKCG.

Genes
- SLC38A1 (109388399): sodium-coupled neutral amino acid transporter 1 isoform X1 [K14990]
- SLC38A2 (109388401): sodium-coupled neutral amino acid transporter 2 [K14207]
- GLS2 (109396845): glutaminase liver isoform, mitochondrial [K01425; EC 3.5.1.2]
- GLS (109393280): glutaminase kidney isoform, mitochondrial isoform X1 [K01425; EC 3.5.1.2]
- SLC17A8 (109382331): vesicular glutamate transporter 3 [K12302]
- SLC17A6 (109377016): vesicular glutamate transporter 2 [K12302]
- SLC17A7 (109391121): vesicular glutamate transporter 1 isoform X1 [K12302]
- GRIK1 (109389447): glutamate receptor ionotropic, kainate 1 isoform X1 [K05201]
- GRIK2 (109383322): glutamate receptor ionotropic, kainate 2 isoform X1 [K05202]
- GRIK3 (109391308): glutamate receptor ionotropic, kainate 3 isoform X1 [K05203]
- GRIK4 (109375979): glutamate receptor ionotropic, kainate 4 isoform X1 [K05204]
- GRIK5 (109374459): glutamate receptor ionotropic, kainate 5 isoform X1 [K05205]
- GRIA1 (109390802): glutamate receptor 1 isoform X1 [K05197]
- GRIA2 (109372942): glutamate receptor 2 isoform X1 [K05198]
- GRIA3 (109390887): glutamate receptor 3 isoform X1 [K05199]
- GRIA4 (109396577): glutamate receptor 4 isoform X1 [K05200]
- GRIN1 (109382502): glutamate receptor ionotropic, NMDA 1 [K05208]
- GRIN2A (109387184): glutamate receptor ionotropic, NMDA 2A [K05209]
- GRIN2B (109383120): glutamate receptor ionotropic, NMDA 2B [K05210]
- GRIN2C (109383627): glutamate receptor ionotropic, NMDA 2C [K05211]
- GRIN2D (109390975): glutamate receptor ionotropic, NMDA 2D [K05212]
- GRIN3A (109395037): glutamate receptor ionotropic, NMDA 3A [K05213]
- GRIN3B (109390640): glutamate receptor ionotropic, NMDA 3B isoform X1 [K05214]
- PPP3CB (109372443): serine/threonine-protein phosphatase 2B catalytic subunit beta isoform isoform X1 [K04348; EC 3.1.3.16]
- PPP3CA (109392365): serine/threonine-protein phosphatase 2B catalytic subunit alpha isoform isoform X1 [K04348; EC 3.1.3.16]
- PPP3CC (109375958): serine/threonine-protein phosphatase 2B catalytic subunit gamma isoform isoform X1 [K04348; EC 3.1.3.16]
- PPP3R1 (109379237): calcineurin subunit B type 1 [K06268]
- DLG4 (109394613): disks large homolog 4 isoform X1 [K11828]
- DLGAP1 (109394737): disks large-associated protein 1 isoform X1 [K15008]
- SHANK1 (109391080): SH3 and multiple ankyrin repeat domains protein 1 isoform X1 [K15009]
- SHANK2 (109389280): SH3 and multiple ankyrin repeat domains protein 2 [K15009]
- SHANK3 (109396612): LOW QUALITY PROTEIN: SH3 and multiple ankyrin repeat domains protein 3 [K15009]
- LZTS3 (109384456): leucine zipper putative tumor suppressor 3 isoform X1 [K26472]
- TRPC1 (109390469): short transient receptor potential channel 1 isoform X1 [K04964]
- GRM1 (109380898): metabotropic glutamate receptor 1 [K04603]
- GRM5 (109375479): LOW QUALITY PROTEIN: metabotropic glutamate receptor 5 [K04604]
- HOMER3 (109382452): homer protein homolog 3 [K15010]
- HOMER2 (109381421): homer protein homolog 2 isoform X1 [K15010]
- HOMER1 (109381910): homer protein homolog 1 isoform X1 [K15010]
- 109385746: guanine nucleotide-binding protein G(q) subunit alpha-like [K04634]
- PLCB4 (109378976): 1-phosphatidylinositol 4,5-bisphosphate phosphodiesterase beta-4 [K05858; EC 3.1.4.11]
- PLCB1 (109378977): 1-phosphatidylinositol 4,5-bisphosphate phosphodiesterase beta-1 [K05858; EC 3.1.4.11]
- PLCB3 (109384329): 1-phosphatidylinositol 4,5-bisphosphate phosphodiesterase beta-3 isoform X1 [K05858; EC 3.1.4.11]
- PLCB2 (109383976): LOW QUALITY PROTEIN: 1-phosphatidylinositol 4,5-bisphosphate phosphodiesterase beta-2 [K05858; EC 3.1.4.11]
- PRKCA (109380289): protein kinase C alpha type isoform X1 [K02677; EC 2.7.11.13]
- PRKCB (109386578): protein kinase C beta type isoform X1 [K19662; EC 2.7.11.13]
- PRKCG (109372505): protein kinase C gamma type [K19663; EC 2.7.11.13]
- ITPR1 (109395800): inositol 1,4,5-trisphosphate receptor type 1 [K04958]
- 109372316: inositol 1,4,5-triphosphate receptor type 2 [K04959]
- ITPR3 (109392407): inositol 1,4,5-trisphosphate receptor type 3 [K04960]
- PLA2G4A (109379089): cytosolic phospholipase A2 [K16342; EC 3.1.1.4]
- PLA2G4E (109383984): cytosolic phospholipase A2 epsilon [K16342; EC 3.1.1.4]
- PLA2G4F (109384003): cytosolic phospholipase A2 zeta [K16342; EC 3.1.1.4]
- PLA2G4D (109384004): LOW QUALITY PROTEIN: cytosolic phospholipase A2 delta [K16342; EC 3.1.1.4]
- PLA2G4B (109384055): cytosolic phospholipase A2 beta [K16342; EC 3.1.1.4]
- PLD2 (109394696): phospholipase D2 isoform X1 [K01115; EC 3.1.4.4]
- PLD1 (109371666): phospholipase D1 [K01115; EC 3.1.4.4]
- MAPK3 (109385803): mitogen-activated protein kinase 3 isoform X1 [K04371; EC 2.7.11.24]
- MAPK1 (109394900): mitogen-activated protein kinase 1 [K04371; EC 2.7.11.24]
- 109380071: guanine nucleotide-binding protein G(s) subunit alpha isoforms XLas isoform X1 [K04632]
- 109380072: neuroendocrine secretory protein 55 [K04632]
- ADCY1 (109373011): adenylate cyclase type 1 [K08041; EC 4.6.1.1]
- ADCY2 (109375976): adenylate cyclase type 2 [K08042; EC 4.6.1.1]
- ADCY3 (109385186): adenylate cyclase type 3 isoform X1 [K08043; EC 4.6.1.1]
- ADCY4 (109393593): adenylate cyclase type 4 [K08044; EC 4.6.1.1]
- ADCY5 (109387200): adenylate cyclase type 5 [K08045; EC 4.6.1.1]
- ADCY6 (109393238): adenylate cyclase type 6 isoform X1 [K08046; EC 4.6.1.1]
- ADCY7 (109383261): adenylate cyclase type 7 isoform X1 [K08047; EC 4.6.1.1]
- ADCY8 (109372359): adenylate cyclase type 8 [K08048; EC 4.6.1.1]
- ADCY9 (109392133): adenylate cyclase type 9 [K08049; EC 4.6.1.1]
- PRKACB (109385440): cAMP-dependent protein kinase catalytic subunit beta isoform X1 [K04345; EC 2.7.11.11]
- PRKACA (109394225): cAMP-dependent protein kinase catalytic subunit alpha isoform X1 [K04345; EC 2.7.11.11]
- GRM2 (109375835): metabotropic glutamate receptor 2 isoform X1 [K04605]
- GRM3 (109371302): metabotropic glutamate receptor 3 isoform X1 [K04606]
- GRM4 (109392436): metabotropic glutamate receptor 4 isoform X1 [K04607]
- GRM6 (109392750): metabotropic glutamate receptor 6 isoform X1 [K04608]
- 109375705: metabotropic glutamate receptor 7-like [K04609]
- 109376395: metabotropic glutamate receptor 7 [K04609]
- 109373927: metabotropic glutamate receptor 8 [K04610]
- GRM8 (109384602): metabotropic glutamate receptor 8 [K04610]
- GNAI2 (109377665): guanine nucleotide-binding protein G(i) subunit alpha-2 [K04630]
- GNAI3 (109375288): guanine nucleotide-binding protein G(k) subunit alpha [K04630]
- GNAI1 (109392892): guanine nucleotide-binding protein G(i) subunit alpha-1 [K04630]
- GNB1 (109391171): guanine nucleotide-binding protein G(I)/G(S)/G(T) subunit beta-1 [K04536]
- GNB2 (109374903): guanine nucleotide-binding protein G(I)/G(S)/G(T) subunit beta-2 [K04537]
- GNB3 (109373669): guanine nucleotide-binding protein G(I)/G(S)/G(T) subunit beta-3 [K07825]
- GNB4 (109372679): guanine nucleotide-binding protein subunit beta-4 [K04538]
- GNB5 (109394673): guanine nucleotide-binding protein subunit beta-5 isoform X1 [K04539]
- GNG2 (109384336): guanine nucleotide-binding protein G(I)/G(S)/G(O) subunit gamma-2 [K07826]
- GNG3 (109384198): guanine nucleotide-binding protein G(I)/G(S)/G(O) subunit gamma-3 [K04540]
- GNG4 (109387705): guanine nucleotide-binding protein G(I)/G(S)/G(O) subunit gamma-4 [K04541]
- GNG5 (109385438): guanine nucleotide-binding protein G(I)/G(S)/G(O) subunit gamma-5 [K04542]
- GNG7 (109390646): guanine nucleotide-binding protein G(I)/G(S)/G(O) subunit gamma-7 [K04543]
- GNG8 (109372215): guanine nucleotide-binding protein G(I)/G(S)/G(O) subunit gamma-8 [K04544]
- GNG11 (109371938): guanine nucleotide-binding protein G(I)/G(S)/G(O) subunit gamma-11 [K04546]
- GNG14 (109394259): uncharacterized LOC105372280 homolog [K04347]
- GNG13 (109385811): guanine nucleotide-binding protein G(I)/G(S)/G(O) subunit gamma-13 [K04547]
- GNGT1 (109371939): guanine nucleotide-binding protein G(T) subunit gamma-T1 [K04548]
- GNGT2 (109380824): guanine nucleotide-binding protein G(I)/G(S)/G(O) subunit gamma-T2 [K04549]
- GRK2 (109384296): beta-adrenergic receptor kinase 1 [K00910; EC 2.7.11.15]
- GRK3 (109394134): beta-adrenergic receptor kinase 2 [K00910; EC 2.7.11.15]
- KCNJ3 (109374136): G protein-activated inward rectifier potassium channel 1 [K04997]
- 109378121: G protein-activated inward rectifier potassium channel 1-like [K04997]
- CACNA1A (109394251): voltage-dependent P/Q-type calcium channel subunit alpha-1A isoform X1 [K04344]
- SLC1A2 (109381136): excitatory amino acid transporter 2 isoform X1 [K05613]
- SLC1A7 (109395435): excitatory amino acid transporter 5 [K05618]
- SLC1A1 (109384505): excitatory amino acid transporter 3 [K05612]
- SLC1A6 (109376074): excitatory amino acid transporter 4 [K05617]
- CACNA1C (109388950): voltage-dependent L-type calcium channel subunit alpha-1C isoform X1 [K04850]
- CACNA1D (109395944): voltage-dependent L-type calcium channel subunit alpha-1D isoform X1 [K04851]
- SLC1A3 (109387071): excitatory amino acid transporter 1 [K05614]
- GLUL (109379162): glutamine synthetase [K01915; EC 6.3.1.2]
- SLC38A3 (109377746): sodium-coupled neutral amino acid transporter 3 isoform X1 [K13576]

Compounds on the reference map, across all species
L-Glutamate; L-Glutamine; Calcium cation; Diacylglycerol; Potassium cation; 3',5'-Cyclic AMP; D-myo-Inositol 1,4,5-trisphosphate; Sodium cation

Related pathways
- Citrate cycle (TCA cycle); Calcium signaling pathway; Long-term potentiation; Synaptic vesicle cycle; Long-term depression
